A KEGG organism pathway
Organism: Sulfitobacter sp. SK012 (Prokaryotes > Bacteria > Alphaproteobacteria > Sulfitobacter)
The steps and any description are KEGG's general ones. This genome's genes are matched to them by orthology.

Reaction sequence 1
(1) D-Arginine => 5-Guanidino-2-oxopentanoate. D-Arginine + Acceptor + H2O <=> 5-Guanidino-2-oxopentanoate + Ammonia + Reduced acceptor (R11018, EC 1.4.99.6). Catalysed by D-arginine dehydrogenase: C1J03_18515.
(2) 5-Guanidino-2-oxopentanoate => L-Arginine. 5-Guanidino-2-oxopentanoate + NADH + H+ + Ammonia <=> L-Arginine + NAD+ + H2O (R11031, EC 1.4.1.25). Catalysed by L-arginine dehydrogenase: C1J03_09690. Alternatively: 5-Guanidino-2-oxopentanoate + NADPH + H+ + Ammonia <=> L-Arginine + NADP+ + H2O (R11032, EC 1.4.1.25). Catalysed by L-arginine dehydrogenase: C1J03_09690.

Further reactions
* 2,5-Dioxopentanoate => 2-Oxoglutarate. 2,5-Dioxopentanoate + NADP+ + H2O <=> 2-Oxoglutarate + NADPH + H+ (R00264, EC 1.2.1.26). Catalysed by 2,5-dioxopentanoate dehydrogenase: C1J03_13135.
* D-Ornithine <=> 5-Amino-2-oxopentanoic acid. D-Ornithine + 2-Oxo acid <=> 5-Amino-2-oxopentanoic acid + D-Amino acid (R02459, EC 2.6.1.21). Catalysed by D-alanine transaminase: C1J03_02245.
* D-Arginine <=> 5-Guanidino-2-oxopentanoate. D-Arginine + 2-Oxo acid <=> 5-Guanidino-2-oxopentanoate + D-Amino acid (R02924, EC 2.6.1.21). Catalysed by D-alanine transaminase: C1J03_02245.
* L-Alanine <=> D-Alanine (R00401, EC 5.1.1.1). Catalysed by alanine racemase: alr (C1J03_08900).
* D-Alanine <=> Pyruvate. D-Alanine + 2-Oxoglutarate <=> Pyruvate + D-Glutamate (R01148, EC 2.6.1.21). Catalysed by D-alanine transaminase: C1J03_02245.
* D-Alanine => D-Alanyl-D-alanine. ATP + 2 D-Alanine <=> ADP + Orthophosphate + D-Alanyl-D-alanine (R01150, EC 6.3.2.4). Catalysed by D-alanine-D-alanine ligase: C1J03_08310.
* D-Alanine <=> Pyruvate. D-Amino acid + Pyruvate <=> 2-Oxo acid + D-Alanine (R01344, EC 2.6.1.21). Catalysed by D-alanine transaminase: C1J03_02245.
* D-Glutamine => D-Glutamate. D-Glutamine + H2O <=> D-Glutamate + Ammonia (R01579, EC 3.5.1.2). Catalysed by phosphoribosylformylglycinamidine synthase subunit PurQ / glutaminase: C1J03_10565.
* D-Glutamate => UDP-N-acetylmuramoyl-L-alanyl-D-glutamate. ATP + UDP-N-acetylmuramoyl-L-alanine + D-Glutamate <=> ADP + Orthophosphate + UDP-N-acetylmuramoyl-L-alanyl-D-glutamate (R02783, EC 6.3.2.9). Catalysed by UDP-N-acetylmuramoylalanine--D-glutamate ligase: C1J03_08265.
* D-Glutamate => N-Acetyl-D-glutamate. D-Glutamate + Acetyl-CoA <=> N-Acetyl-D-glutamate + CoA (R13096, EC 2.3.1.-). Catalysed by D-glutamate N-acetyltransferase: C1J03_02235.
* N-Acetyl-D-glutamate <=> N-Acetyl-L-glutamate (R13097, EC 5.1.1.25). Catalysed by L-Ala-D/L-Glu epimerase / N-acetyl-D-glutamate racemase: C1J03_02240.
* L-Glutamate <=> D-Glutamate (R00260, EC 5.1.1.3). Catalysed by glutamate racemase: C1J03_08995.
* D-Phenylalanine <=> Phenylpyruvate. D-Phenylalanine + 2-Oxoglutarate <=> Phenylpyruvate + D-Glutamate (R01582, EC 2.6.1.21). Catalysed by D-alanine transaminase: C1J03_02245.
* LL-2,6-Diaminoheptanedioate <=> meso-2,6-Diaminoheptanedioate (R02735, EC 5.1.1.7). Catalysed by diaminopimelate epimerase: C1J03_22410.
* meso-2,6-Diaminoheptanedioate => L-Lysine. meso-2,6-Diaminoheptanedioate <=> L-Lysine + CO2 (R00451, EC 4.1.1.20). Catalysed by diaminopimelate decarboxylase: lysA (C1J03_18290).
* D-Lysine => 6-Amino-2-oxohexanoate. D-Lysine + 2-Oxo acid <=> 6-Amino-2-oxohexanoate + D-Amino acid (R02851, EC 2.6.1.21). Catalysed by D-alanine transaminase: C1J03_02245.

Compounds on the reference map, across all species
Pyruvate; L-Glutamate; 2-Oxoglutarate; Oxaloacetate; Glycine; L-Alanine; L-Lysine; L-Aspartate; L-Arginine; L-Glutamine; L-Serine; L-Methionine; L-Ornithine; L-Phenylalanine; Acetaldehyde; L-Cysteine; D-Alanine; Putrescine; L-Histidine; L-Proline; Phenylpyruvate; L-Threonine; D-Glutamate; D-Aspartate; 5-Aminopentanoate; 2,5-Dioxopentanoate; D-Ornithine; N-Acetyl-L-glutamate; LL-2,6-Diaminoheptanedioate; meso-2,6-Diaminoheptanedioate; UDP-N-acetylmuramoyl-L-alanyl-D-glutamate; D-Lysine; D-Serine; D-Proline; D-Arginine; D-Cysteine; D-Glutamine; D-Threonine; D-Methionine; D-Alanyl-D-alanine; 5-Amino-2-oxopentanoic acid; Hydroxyproline; 4-Methylthio-2-oxobutanoic acid; Bacitracin; Cadaverine; D-Lombricine; 5-Oxo-D-proline; D-Phenylalanine; N-Phospho-D-lombricine; 6-Amino-2-oxohexanoate; 2-Amino-4-oxopentanoic acid; cis-4-Hydroxy-D-proline; 1-Pyrroline-2-carboxylate; 5-Guanidino-2-oxopentanoate; 5-D-Glutamyl-D-glutamyl-peptide; (2R,4S)-2,4-Diaminopentanoate; O-D-Alanyl-poly(ribitol phosphate); 1-Pyrroline-4-hydroxy-2-carboxylate; D-Alanyl-alanyl-poly(glycerolphosphate); (2R,5S)-2,5-Diaminohexanoate; N-Acetyl-D-phenylalanine; 2-Amino-5-oxohexanoate; Linatine; 2-Oxo-4-hydroxy-5-aminovalerate; Pyrrole-2-carboxylate; D-Histidine; Staphylopine; (2S)-2-Amino-4-{[(1R)-1-carboxy-2-(1H-imidazol-4-yl)ethyl]amino}butanoate; N-Acetyl-D-glutamate

Name of this pathway: D-Amino acid metabolism - Sulfitobacter sp. SK012
KEGG pathway sulz00470
Class: Metabolism > Metabolism of other amino acids

Modules complete in this genome
* D-Arginine racemization, D-arginine => L-arginine (M00947)

Related pathways
* Glycolysis / Gluconeogenesis; Citrate cycle (TCA cycle); Alanine, aspartate and glutamate metabolism; Glycine, serine and threonine metabolism; Cysteine and methionine metabolism; Lysine biosynthesis; Lysine degradation; Arginine and proline metabolism; Histidine metabolism; Phenylalanine metabolism; Peptidoglycan biosynthesis; Pyruvate metabolism
